Organism: Balaenoptera musculus. Proteins placed by automatic annotation (unreviewed entries).

Member: biliverdin reductase (EC 1.3.1.24). Genes: BLVRA (A0A8C0CWD9)
  (4Z,15Z)-bilirubin IXalpha + NAD(+) = biliverdin IXalpha + NADH + H(+) [RHEA:15797]
  (4Z,15Z)-bilirubin IXalpha + NADP(+) = biliverdin IXalpha + NADPH + H(+) [RHEA:15793]

Pathway: protoheme degradation (porphyrin-containing compound metabolism) in Balaenoptera musculus.
